# RNA processing > pre-mRNA splicing > spliceosome-associated non-snRNP MOS4-associated complex (MAC) > associated components > component MAC7

Organism: Eragrostis curvula
Source: MapMan bin assignment (PLAZA 5.0)

Genes assigned to this bin (2):
- EJB05_06315
- EJB05_06353

Identifier: 16.2.5.2.3
Parent bin: RNA processing > pre-mRNA splicing > spliceosome-associated non-snRNP MOS4-associated complex (MAC) > associated components
